Malonyl-CoA biosynthesis in Sulfurovum riftiae

Class: Lipid metabolism. Proteins placed by automatic annotation (unreviewed entries).

Sub-pathway: malonyl-CoA from acetyl-CoA
Step 1 of 1: acetyl-CoA carboxytransferase (EC 2.1.3.15). Genes: accA (AS592_01965, A0A151CFV5), accD (AS592_07255, A0A151CGC5)
  N(6)-carboxybiotinyl-L-lysyl-[protein] + acetyl-CoA = N(6)-biotinyl-L-lysyl-[protein] + malonyl-CoA [RHEA:54728]
